A KEGG organism pathway
Organism: Charadrius vociferus (killdeer) (Eukaryotes > Animals > Birds > other Neoaves)
Derived from the reference map by orthology, which does not show that the pathway is active here.

Interactions and regulation (reference wiring, genes placed by orthology)
  PTCH1/PTCH2/104292237 [PTCH1] inhibits SMO.
  GPR161 activates 3',5'-Cyclic AMP.
  3',5'-Cyclic AMP activates PRKACB.
  PRKACB binds CSNK1A1 group (CSNK1A1, CSNK1G2, CSNK1G3, CSNK1G1, CSNK1D, CSNK1E) and GSK3B.
  PRKACB activates GLI1/GLI2/GLI3 by phosphorylation.
  GLI1/GLI2/GLI3 binds SUFU and KIF7.
  IHH/DHH binds DISP1.
  HHATL inhibits HHAT.
  IQCE binds the complex of EFCAB7 + EVC/EVC2.
  The complex of ARRB1 + KIF3A activates GLI1/GLI2/GLI3.
  KIF3A binds ARRB1.
  ARRB1 binds GPR161.
  HHIP inhibits IHH/DHH.
  IHH/DHH activates PTCH1/PTCH2/104292237 [PTCH1] and LRP2/BOC/CDON.
  PTCH1/PTCH2/104292237 [PTCH1] binds LRP2/BOC/CDON.
  MGRN1 inhibits SMO.
  MOSMO inhibits SMO.
  EVC/EVC2 binds SMO.
  SMO inhibits PRKACB.
  SMO binds ARRB1.
  GRK3/104287546 [ADRBK] binds CSNK1A1 group.
  GRK3/104287546 [ADRBK] activates SMO.
  CSNK1A1 group activates SMO by phosphorylation.
  GLI1/GLI2/GLI3 represses expression of GLI1/GLI2/GLI3, PTCH1/PTCH2/104292237 [PTCH1], HHIP and CCND1/CCND2.
  CUL1 binds FBXW11/BTRC.
  The complex of CUL1 + FBXW11/BTRC ubiquitinates GLI1/GLI2/GLI3.
  SMURF1/SMURF2 ubiquitinates PTCH1/PTCH2/104292237 [PTCH1].
  The complex of CUL3 + SPOPL/SPOP ubiquitinates SUFU.
  CUL3 binds SPOPL/SPOP.
  The complex of SPOPL/SPOP + CUL3 ubiquitinates GLI1/GLI2/GLI3.
  GLI1/GLI2/GLI3 induces expression of GLI1/GLI2/GLI3, PTCH1/PTCH2/104292237 [PTCH1], HHIP and CCND1/CCND2.

Genes
  104292237: LOW QUALITY PROTEIN: protein patched homolog 1-like [K06225]
  PTCH1 (104287166): protein patched homolog 1 [K06225]
  PTCH2 (104286276): LOW QUALITY PROTEIN: protein patched homolog 2 [K11101]
  SMO (104284676): smoothened homolog [K06226]
  GPR161 (104292269): G-protein coupled receptor 161 [K08439]
  PRKACB (104286144): cAMP-dependent protein kinase catalytic subunit beta isoform X1 [K04345; EC 2.7.11.11]
  CSNK1A1 (104283834): casein kinase I isoform alpha isoform X1 [K08957; EC 2.7.11.1]
  CSNK1G2 (104288964): casein kinase I isoform gamma-2 [K08958; EC 2.7.11.1]
  CSNK1G3 (104294217): casein kinase I isoform gamma-3 isoform X1 [K08958; EC 2.7.11.1]
  CSNK1G1 (104295762): casein kinase I isoform gamma-1 isoform X1 [K08958; EC 2.7.11.1]
  CSNK1D (104283110): casein kinase I isoform delta [K08959; EC 2.7.11.1]
  CSNK1E (104283630): casein kinase I isoform epsilon [K08960; EC 2.7.11.1]
  GSK3B (104281889): glycogen synthase kinase-3 beta [K03083; EC 2.7.11.26]
  GLI1 (104282064): zinc finger protein GLI1 [K16797]
  GLI2 (104288467): zinc finger protein GLI2 isoform X1 [K16798]
  GLI3 (104290337): LOW QUALITY PROTEIN: transcriptional activator GLI3 [K06230]
  SUFU (104283366): suppressor of fused homolog [K06229]
  KIF7 (104287441): kinesin-like protein KIF7 [K18806]
  HHIP (104291512): hedgehog-interacting protein [K06231]
  CCND1 (104287532): G1/S-specific cyclin-D1 [K04503]
  CCND2 (104294573): G1/S-specific cyclin-D2 [K10151]
  CUL1 (104295307): cullin-1 [K03347]
  FBXW11 (104282617): F-box/WD repeat-containing protein 11 [K03362]
  BTRC (104294620): F-box/WD repeat-containing protein 1A [K03362]
  HHAT (104289636): protein-cysteine N-palmitoyltransferase HHAT [K24678; EC 2.3.1.-]
  HHATL (104282402): protein-cysteine N-palmitoyltransferase HHAT-like protein [K24679]
  IHH (104285582): indian hedgehog protein [K11989]
  DHH (104284812): LOW QUALITY PROTEIN: desert hedgehog protein [K11990]
  DISP1 (104294664): protein dispatched homolog 1 [K24680]
  SCUBE2 (104291704): signal peptide, CUB and EGF-like domain-containing protein 2 [K24706]
  BOC (104281870): brother of CDO [K20020]
  CDON (104293092): cell adhesion molecule-related/down-regulated by oncogenes [K20033]
  LRP2 (104294901): low-density lipoprotein receptor-related protein 2 [K06233]
  MOSMO (104287858): uncharacterized protein C16orf52 homolog [K23663]
  MGRN1 (104283717): E3 ubiquitin-protein ligase MGRN1 isoform X1 [K10604; EC 2.3.2.27]
  SMURF1 (104290161): E3 ubiquitin-protein ligase SMURF1 [K04678; EC 2.3.2.26]
  SMURF2 (104295080): E3 ubiquitin-protein ligase SMURF2 [K04678; EC 2.3.2.26]
  104287546: beta-adrenergic receptor kinase 1 [K00910; EC 2.7.11.15]
  GRK3 (104290107): beta-adrenergic receptor kinase 2 [K00910; EC 2.7.11.15]
  EVC (104291335): ellis-van Creveld syndrome protein [K19605]
  EVC2 (104291336): limbin [K19608]
  EFCAB7 (104285510): EF-hand calcium-binding domain-containing protein 7 [K23852]
  IQCE (104287703): IQ domain-containing protein E [K24677]
  ARRB1 (104291750): beta-arrestin-1 [K04439]
  KIF3A (104291970): kinesin-like protein KIF3A [K10394]
  CUL3 (104290642): cullin-3 [K03869]
  SPOPL (104292342): speckle-type POZ protein-like isoform X1 [K10523]
  SPOP (104292784): speckle-type POZ protein [K10523]

The pathway described above: Hedgehog signaling pathway - Charadrius vociferus (killdeer)
KEGG pathway cvf04340
Class: Environmental Information Processing > Signal transduction
